Malonyl-CoA biosynthesis in Amycolatopsis marina

Class: Lipid metabolism. Proteins placed by automatic annotation (unreviewed entries).

Sub-pathway: malonyl-CoA from acetyl-CoA
Step 1 of 1: acetyl-CoA carboxytransferase (EC 2.1.3.15). Genes: SAMN05216266_10896 (A0A1I1A2P9)
  N(6)-carboxybiotinyl-L-lysyl-[protein] + acetyl-CoA = N(6)-biotinyl-L-lysyl-[protein] + malonyl-CoA [RHEA:54728]
